MapMan bin: Amino acid metabolism > biosynthesis > glutamate family > glutamate-derived amino acids > arginine > carbamoyl phosphate synthetase dimer
Species: Arabidopsis thaliana
Database: MapMan bin assignment (Mercator4 X4, Ensembl Plants 39)
Identifier: 4.1.1.1.2.1
Parent bin: Amino acid metabolism > biosynthesis > glutamate family > glutamate-derived amino acids > arginine
Child terms with annotated genes: Amino acid metabolism > biosynthesis > glutamate family > glutamate-derived amino acids > arginine > carbamoyl phosphate synthetase dimer > small subunit (1)

Amino acid metabolism > biosynthesis > glutamate family > glutamate-derived amino acids > arginine > carbamoyl phosphate synthetase dimer > small subunit (1):
- CARA (carbamoyl phosphate synthetase A)
